Riboflavin biosynthesis in Auraticoccus cholistanensis

Class: Cofactor biosynthesis. Proteins placed by automatic annotation (unreviewed entries).

Sub-pathway: 2-hydroxy-3-oxobutyl phosphate from D-ribulose 5-phosphate
Step 1 of 1: 3,4-dihydroxy-2-butanone-4-phosphate synthase (EC 4.1.99.12); GTP cyclohydrolase II (EC 3.5.4.25). Genes: ribB (GC722_09500, A0A6A9UUA9)
  D-ribulose 5-phosphate = (2S)-2-hydroxy-3-oxobutyl phosphate + formate + H(+) [RHEA:18457]
  GTP + 4 H2O = 2,5-diamino-6-hydroxy-4-(5-phosphoribosylamino)-pyrimidine + formate + 2 phosphate + 3 H(+) [RHEA:23704]

Sub-pathway: 5-amino-6-(D-ribitylamino)uracil from GTP
Step 2 of 4: diaminohydroxyphosphoribosylaminopyrimidine deaminase (EC 3.5.4.26); 5-amino-6-(5-phosphoribosylamino)uracil reductase (EC 1.1.1.193). Genes: ribD (GC722_09510, A0A6A9V105)
  2,5-diamino-6-hydroxy-4-(5-phosphoribosylamino)-pyrimidine + H2O + H(+) = 5-amino-6-(5-phospho-D-ribosylamino)uracil + NH4(+) [RHEA:21868]
  5-amino-6-(5-phospho-D-ribitylamino)uracil + NADP(+) = 5-amino-6-(5-phospho-D-ribosylamino)uracil + NADPH + H(+) [RHEA:17845]

Sub-pathway: riboflavin from 2-hydroxy-3-oxobutyl phosphate and 5-amino-6-(D-ribitylamino)uracil
Step 1 of 2: 6,7-dimethyl-8-ribityllumazine synthase (EC 2.5.1.78). Genes: ribH (GC722_09495, A0A6A9UXY3)
  (2S)-2-hydroxy-3-oxobutyl phosphate + 5-amino-6-(D-ribitylamino)uracil = 6,7-dimethyl-8-(1-D-ribityl)lumazine + phosphate + 2 H2O + H(+) [RHEA:26152]
